A KEGG organism pathway
Organism: Vibrio neptunius (Prokaryotes > Bacteria > other Gammaproteobacteria > Vibrio)
Derived from the reference map by orthology, which does not show that the pathway is active here.
Only part of this genome's gene assignments is listed here.

Reaction sequence 1
Step 1: Pyruvate + Thiamin diphosphate => 2-(alpha-Hydroxyethyl)thiamine diphosphate. Pyruvate + Thiamin diphosphate <=> 2-(alpha-Hydroxyethyl)thiamine diphosphate + CO2 (R00014, EC 1.2.4.1). Catalysed by pyruvate dehydrogenase E1 component: aceE (KW548_04400).
Step 2: 2-(alpha-Hydroxyethyl)thiamine diphosphate + Enzyme N6-(lipoyl)lysine <=> [Dihydrolipoyllysine-residue acetyltransferase] S-acetyldihydrolipoyllysine + Thiamin diphosphate (R03270, EC 1.2.4.1). Catalysed by pyruvate dehydrogenase E1 component: aceE.
Step 3: [Dihydrolipoyllysine-residue acetyltransferase] S-acetyldihydrolipoyllysine => Acetyl-CoA + Enzyme N6-(dihydrolipoyl)lysine. Acetyl-CoA + Enzyme N6-(dihydrolipoyl)lysine <=> CoA + [Dihydrolipoyllysine-residue acetyltransferase] S-acetyldihydrolipoyllysine (R02569, EC 2.3.1.12). Catalysed by pyruvate dehydrogenase E2 component (dihydrolipoyllysine-residue acetyltransferase): aceF (KW548_04405).
Alternative to steps 1-3: Pyruvate => Acetyl-CoA. Pyruvate + CoA + NAD+ <=> Acetyl-CoA + CO2 + NADH + H+ (R00209, EC 1.2.1.104). Catalysed by pyruvate dehydrogenase E1 component: aceE; dihydrolipoyl dehydrogenase: KW548_03050, lpdA (KW548_04410); pyruvate dehydrogenase E2 component (dihydrolipoyllysine-residue acetyltransferase): aceF.
Step 4: Enzyme N6-(dihydrolipoyl)lysine <=> Enzyme N6-(lipoyl)lysine. Enzyme N6-(dihydrolipoyl)lysine + NAD+ <=> Enzyme N6-(lipoyl)lysine + NADH + H+ (R07618, EC 1.8.1.4). Catalysed by dihydrolipoyl dehydrogenase: KW548_03050, lpdA.

Reaction sequence 2
Step 1: Octanoyl-[acp] => [Lipoyl-carrier protein E2]-N6-octanoyl-L-lysine. Octanoyl-[acp] + Lipoyl-carrier protein E2 <=> [Lipoyl-carrier protein E2]-N6-octanoyl-L-lysine + Acyl-carrier protein (R12427, EC 2.3.1.181). Catalysed by lipoyl(octanoyl) transferase: lipB (KW548_05660).
Step 2: [Lipoyl-carrier protein E2]-N6-octanoyl-L-lysine => Enzyme N6-(dihydrolipoyl)lysine. [Lipoyl-carrier protein E2]-N6-octanoyl-L-lysine + [Fe-S] cluster scaffold protein carrying a [4Fe-4S]2+ cluster + 2 S-Adenosyl-L-methionine + 2 Reduced [2Fe-2S] ferredoxin + 8 H+ <=> Enzyme N6-(dihydrolipoyl)lysine + [Fe-S] cluster scaffold protein + 2 Hydrogen sulfide + 4 Fe2+ + 2 L-Methionine + 2 5'-Deoxyadenosine + 2 Oxidized [2Fe-2S] ferredoxin (R12423, EC 2.8.1.8). Catalysed by lipoyl synthase: lipA (KW548_05655).
Step 3: From the substrate of step 1: Octanoyl-[acp] => [Glycine cleavage system H]-N6-octanoyl-L-lysine. Octanoyl-[acp] + Glycine cleavage system H <=> [Glycine cleavage system H]-N6-octanoyl-L-lysine + Acyl-carrier protein (R12428, EC 2.3.1.181). Catalysed by lipoyl(octanoyl) transferase: lipB.
Step 4: [Glycine cleavage system H]-N6-octanoyl-L-lysine => Dihydrolipoylprotein. [Glycine cleavage system H]-N6-octanoyl-L-lysine + [Fe-S] cluster scaffold protein carrying a [4Fe-4S]2+ cluster + 2 S-Adenosyl-L-methionine + 2 Reduced [2Fe-2S] ferredoxin + 8 H+ <=> Dihydrolipoylprotein + [Fe-S] cluster scaffold protein + 2 Hydrogen sulfide + 4 Fe2+ + 2 L-Methionine + 2 5'-Deoxyadenosine + 2 Oxidized [2Fe-2S] ferredoxin (R12424, EC 2.8.1.8). Catalysed by lipoyl synthase: lipA.

Reaction sequence 3
Step 1: Glycine + Lipoylprotein <=> [Protein]-S8-aminomethyldihydrolipoyllysine + CO2 (R03425, EC 1.4.4.2). Catalysed by glycine cleavage system P protein (glycine dehydrogenase): gcvP (KW548_22375).
Step 2: [Protein]-S8-aminomethyldihydrolipoyllysine + Tetrahydrofolate <=> Dihydrolipoylprotein + 5,10-Methylenetetrahydrofolate + Ammonia (R04125, EC 2.1.2.10). Catalysed by glycine cleavage system T protein (aminomethyltransferase): gcvT (KW548_22395).
Step 3: Dihydrolipoylprotein <=> Lipoylprotein. Dihydrolipoylprotein + NAD+ <=> Lipoylprotein + NADH + H+ (R03815, EC 1.8.1.4). Catalysed by dihydrolipoyl dehydrogenase: KW548_03050, lpdA.
Step 4: From the substrate of step 2: Glycine + Tetrahydrofolate => Ammonia + 5,10-Methylenetetrahydrofolate. Glycine + Tetrahydrofolate + NAD+ <=> 5,10-Methylenetetrahydrofolate + Ammonia + CO2 + NADH + H+ (R01221, EC 1.4.1.27). Catalysed by glycine cleavage system P protein (glycine dehydrogenase): gcvP; dihydrolipoyl dehydrogenase: KW548_03050, lpdA; glycine cleavage system T protein (aminomethyltransferase): gcvT; glycine cleavage system H protein: gcvH (KW548_22380).

Further reactions
Links Enzyme N6-(dihydrolipoyl)lysine + 2-Methylpropanoyl-CoA and [Dihydrolipoyllysine-residue (2-methylpropanoyl)transferase] S-(2-methylpropanoyl)dihydrolipoyllysine. 2-Methylpropanoyl-CoA + Enzyme N6-(dihydrolipoyl)lysine <=> CoA + [Dihydrolipoyllysine-residue (2-methylpropanoyl)transferase] S-(2-methylpropanoyl)dihydrolipoyllysine (R02662, EC 2.3.1.168). Catalysed by 2-oxoisovalerate dehydrogenase E2 component (dihydrolipoyl transacylase): KW548_16700.
Links Enzyme N6-(dihydrolipoyl)lysine + (S)-2-Methylbutanoyl-CoA and [Dihydrolipoyllysine-residue (2-methylpropanoyl)transferase] S-(2-methylbutanoyl)dihydrolipoyllysine. (S)-2-Methylbutanoyl-CoA + Enzyme N6-(dihydrolipoyl)lysine <=> CoA + [Dihydrolipoyllysine-residue (2-methylpropanoyl)transferase] S-(2-methylbutanoyl)dihydrolipoyllysine (R03174, EC 2.3.1.168). Catalysed by 2-oxoisovalerate dehydrogenase E2 component (dihydrolipoyl transacylase): KW548_16700.
Links Enzyme N6-(dihydrolipoyl)lysine + 3-Methylbutanoyl-CoA and [Dihydrolipoyllysine-residue (2-methylpropanoyl)transferase] S-(3-methylbutanoyl)dihydrolipoyllysine. 3-Methylbutanoyl-CoA + Enzyme N6-(dihydrolipoyl)lysine <=> CoA + [Dihydrolipoyllysine-residue (2-methylpropanoyl)transferase] S-(3-methylbutanoyl)dihydrolipoyllysine (R04097, EC 2.3.1.168). Catalysed by 2-oxoisovalerate dehydrogenase E2 component (dihydrolipoyl transacylase): KW548_16700.
Links Thiamin diphosphate + 3-Methyl-2-oxobutanoic acid and 2-Methyl-1-hydroxypropyl-ThPP. 3-Methyl-2-oxobutanoic acid + Thiamin diphosphate <=> 2-Methyl-1-hydroxypropyl-ThPP + CO2 (R07599, EC 1.2.4.4). Catalysed by 2-oxoisovalerate dehydrogenase E1 component subunit alpha: pdhA (KW548_16690); 2-oxoisovalerate dehydrogenase E1 component subunit beta: KW548_16695.
Links 2-Methyl-1-hydroxypropyl-ThPP + Enzyme N6-(lipoyl)lysine and Thiamin diphosphate + [Dihydrolipoyllysine-residue (2-methylpropanoyl)transferase] S-(2-methylpropanoyl)dihydrolipoyllysine. 2-Methyl-1-hydroxypropyl-ThPP + Enzyme N6-(lipoyl)lysine <=> [Dihydrolipoyllysine-residue (2-methylpropanoyl)transferase] S-(2-methylpropanoyl)dihydrolipoyllysine + Thiamin diphosphate (R07600, EC 1.2.4.4). Catalysed by 2-oxoisovalerate dehydrogenase E1 component subunit alpha: pdhA; 2-oxoisovalerate dehydrogenase E1 component subunit beta: KW548_16695.
Links Thiamin diphosphate + 4-Methyl-2-oxopentanoate and 3-Methyl-1-hydroxybutyl-ThPP. 4-Methyl-2-oxopentanoate + Thiamin diphosphate <=> 3-Methyl-1-hydroxybutyl-ThPP + CO2 (R07601, EC 1.2.4.4). Catalysed by 2-oxoisovalerate dehydrogenase E1 component subunit alpha: pdhA; 2-oxoisovalerate dehydrogenase E1 component subunit beta: KW548_16695.
Links 3-Methyl-1-hydroxybutyl-ThPP + Enzyme N6-(lipoyl)lysine and Thiamin diphosphate + [Dihydrolipoyllysine-residue (2-methylpropanoyl)transferase] S-(3-methylbutanoyl)dihydrolipoyllysine. 3-Methyl-1-hydroxybutyl-ThPP + Enzyme N6-(lipoyl)lysine <=> [Dihydrolipoyllysine-residue (2-methylpropanoyl)transferase] S-(3-methylbutanoyl)dihydrolipoyllysine + Thiamin diphosphate (R07602, EC 1.2.4.4). Catalysed by 2-oxoisovalerate dehydrogenase E1 component subunit alpha: pdhA; 2-oxoisovalerate dehydrogenase E1 component subunit beta: KW548_16695.
Links Thiamin diphosphate + (S)-3-Methyl-2-oxopentanoic acid and 2-Methyl-1-hydroxybutyl-ThPP. (S)-3-Methyl-2-oxopentanoic acid + Thiamin diphosphate <=> 2-Methyl-1-hydroxybutyl-ThPP + CO2 (R07603, EC 1.2.4.4). Catalysed by 2-oxoisovalerate dehydrogenase E1 component subunit alpha: pdhA; 2-oxoisovalerate dehydrogenase E1 component subunit beta: KW548_16695.
Links 2-Methyl-1-hydroxybutyl-ThPP + Enzyme N6-(lipoyl)lysine and Thiamin diphosphate + [Dihydrolipoyllysine-residue (2-methylpropanoyl)transferase] S-(2-methylbutanoyl)dihydrolipoyllysine. 2-Methyl-1-hydroxybutyl-ThPP + Enzyme N6-(lipoyl)lysine <=> [Dihydrolipoyllysine-residue (2-methylpropanoyl)transferase] S-(2-methylbutanoyl)dihydrolipoyllysine + Thiamin diphosphate (R07604, EC 1.2.4.4). Catalysed by 2-oxoisovalerate dehydrogenase E1 component subunit alpha: pdhA; 2-oxoisovalerate dehydrogenase E1 component subunit beta: KW548_16695.
[Dihydrolipoyllysine-residue succinyltransferase] S-glutaryldihydrolipoyllysine => Enzyme N6-(dihydrolipoyl)lysine + Glutaryl-CoA. Glutaryl-CoA + Enzyme N6-(dihydrolipoyl)lysine <=> CoA + [Dihydrolipoyllysine-residue succinyltransferase] S-glutaryldihydrolipoyllysine (R02571, EC 2.3.1.61). Catalysed by 2-oxoglutarate dehydrogenase E2 component (dihydrolipoamide succinyltransferase): odhB (KW548_14650).
[Dihydrolipoyllysine-residue succinyltransferase] S-succinyldihydrolipoyllysine => Succinyl-CoA + Enzyme N6-(dihydrolipoyl)lysine. Succinyl-CoA + Enzyme N6-(dihydrolipoyl)lysine <=> CoA + [Dihydrolipoyllysine-residue succinyltransferase] S-succinyldihydrolipoyllysine (R02570, EC 2.3.1.61). Catalysed by 2-oxoglutarate dehydrogenase E2 component (dihydrolipoamide succinyltransferase): odhB.

Name of this pathway: Lipoic acid metabolism - Vibrio neptunius
KEGG pathway vnp00785
Class: Metabolism > Metabolism of cofactors and vitamins

Modules complete in this genome
Glycine cleavage system (M00621)
Pyruvate oxidation, pyruvate => acetyl-CoA (M00307)
Lipoic acid biosynthesis, plants and bacteria, octanoyl-ACP => dihydrolipoyl-E2/H (M00881)
